Succinyl-CoA degradation in Drosophila yakuba

Class: Ketone metabolism. Proteins placed by automatic annotation (unreviewed entries).

Sub-pathway: acetoacetyl-CoA from succinyl-CoA
Step 1 of 1: 3-oxoacid CoA-transferase (EC 2.8.3.5). Genes: Dyak\GE21204 (Dyak_GE21204, B4PEA1)
  a 3-oxo acid + succinyl-CoA = a 3-oxoacyl-CoA + succinate [RHEA:24564]
